Organism: Rattus norvegicus (translated from human by orthology)

Regulation collected from pathway and interaction resources:
Signalling regulators without a cited paper, each activates [this gene product]: Csf1 [Wang]
Ets1 induces transcription of [this gene product] [ExTRI, NTNU.Curated, RegNetwork, TFactS, TRED, TRRUST, DoRothEA confidence A; PMID 12609849, 12732210, 14673175, 21931859, 23848403, 9874259]
Gata1 (Erythroid transcription factor) induces transcription of [this gene product] [ARACNe-GTEx, ExTRI, GEREDB, NTNU.Curated, TRRUST, DoRothEA confidence A; PMID 12609849, 12732210, 16141689, 8288642, 9874259]
Meis1 induces transcription of [this gene product] [ExTRI, GEREDB, NTNU.Curated, TRRUST, DoRothEA confidence D; PMID 12609849, 12732210, 15187018]
Runx1 activates (majority of sources) or inhibits [this gene product] [CytReg, ExTRI, GEREDB, Pavlidis2021, TRRUST, DoRothEA confidence D; PMID 17150917, 21129147, 23848403]
Fli1 induces transcription of [this gene product] [ExTRI, TRRUST, DoRothEA confidence D; PMID 21931859, 23848403]
Gata3 induces transcription of [this gene product] [CytReg, HTRI, HTRIdb, DoRothEA confidence D; PMID 19559773, 26227022]
Pbx1 induces transcription of [this gene product] [NTNU.Curated, TRRUST, DoRothEA confidence D; PMID 12609849, 15187018]
Pknox1 induces transcription of [this gene product] [ExTRI, NTNU.Curated, TRRUST, DoRothEA confidence D; PMID 12732210, 15187018]
A0A0G2JSI8 regulates transcription of [this gene product] [HTRIdb; PMID 20610535]
A6HQV2 represses transcription of [this gene product] [TFactS; PMID 19095649]
Q6MG87 induces transcription of [this gene product] [TRRUST, DoRothEA confidence D; PMID 12609849]
Tial1 regulates transcription of [this gene product] [HTRIdb, TRRUST; PMID 9207209]
Usf2 induces transcription of [this gene product] [ExTRI, RegNetwork, TRED, TRRUST, DoRothEA confidence A; PMID 15187018]
Binding partners, no direction known: Cxcl12 [BioGRID, HINT; PMID 10233851, 28381538]; [this gene product] [BioGRID, HINT, HPRD, Lit-BM-17; PMID 7547867, 7835432, 8031770, 26391892, 28381538, 19805618]

Target: Pf4
Identifier: P06765
Protein name: Platelet factor 4